# Protein biosynthesis > organelle machinery > mitochondrial ribosome > large ribosomal subunit proteome > component mtRPL36

Organism: Chara braunii
Source: MapMan bin assignment (PLAZA 5.0)

Genes assigned to this bin (1):
- CBR_g19308

Identifier: 17.7.1.1.29
Parent bin: Protein biosynthesis > organelle machinery > mitochondrial ribosome > large ribosomal subunit proteome
